ARPC4
Organism: Homo sapiens
Evidence: text mining, prediction, high-throughput screens or automatic expansion of pathway diagrams; not curated as such by hand
Identifier: P59998
Protein name: Actin-related protein 2/3 complex subunit 4

Text-mined or predicted regulation:
- Transcription factors without a cited paper, each regulates transcription of ARPC4: EGR1, ELK4, ZBTB7A [ENCODE-proximal]; ELK1, SRF, ZFX [ReMap, DoRothEA confidence D]; ZNF263 [PAZAR, DoRothEA confidence D]